# Protein export - Diachasma alloeum
KEGG pathway dam03060
Organism: Diachasma alloeum (Eukaryotes > Animals > Insects > Hymenoptera)
Derived from the reference map by orthology, which does not show that the pathway is active here.
Class: Genetic Information Processing > Folding, sorting and degradation

Genes
- OXA1L (107036918): mitochondrial inner membrane protein OXA1L isoform X2 [K03217]
- Srp54k (107042442): signal recognition particle 54 kDa protein [K03106; EC 3.6.5.4]
- Sec61alpha (107040572): protein transport protein Sec61 subunit alpha [K10956]
- Sec61beta (107041580): protein transport protein Sec61 subunit beta [K09481]
- Trp1 (107037110): translocation protein SEC62 [K12275]
- Sec63 (107039786): translocation protein SEC63 homolog [K09540]
- Hsc70-3 (107038093): endoplasmic reticulum chaperone BiP [K09490; EC 5.6.1.10]
- Srp9 (107035708): signal recognition particle 9 kDa protein [K03109]
- Srp14 (107043640): signal recognition particle 14 kDa protein [K03104]
- Srp72 (107044484): signal recognition particle subunit SRP72 [K03108]
- Srp68 (107035414): signal recognition particle subunit SRP68 [K03107]
- Srp19 (107048583): signal recognition particle 19 kDa protein [K03105]
- SrpRalpha (107039991): signal recognition particle receptor subunit alpha homolog [K13431]
- SrpRbeta (107044920): signal recognition particle receptor subunit beta [K12272]
- 107036301: ATPase ASNA1 homolog [K01551; EC 7.3.2.7, 7.3.-.-]
- 107045120: Golgi to ER traffic protein 4 homolog [K23387]
- 107040357: ubiquitin-like protein 4A [K23388]
- 107037924: large proline-rich protein bag6-B [K23390]
- Sgt (107045187): small glutamine-rich tetratricopeptide repeat-containing protein alpha [K16365]
- 107048089: tail-anchored protein insertion receptor WRB [K22384]
- 107043981: transmembrane protein 208 [K27164]
- Spase12 (107044693): signal peptidase complex subunit 1 [K12946; EC 3.4.-.-]
- Spase25 (107036024): probable signal peptidase complex subunit 2 [K12947; EC 3.4.-.-]
- Spase22-23 (107047855): signal peptidase complex subunit 3 [K12948; EC 3.4.-.-]
- twr (107039092): signal peptidase complex catalytic subunit SEC11A [K13280; EC 3.4.21.89]
- 107046168: mitochondrial inner membrane protease subunit 1 [K09647; EC 3.4.21.-]
- 107037660: mitochondrial inner membrane protease subunit 2 [K09648; EC 3.4.21.-]
